chlorophyll cycle

Organism: Micromonas pusilla CCMP1545
Source: MpusillaCyc enzyme list, placed on PMN pathways by enzyme name (computationally predicted pathway/genome database)

Reaction steps:
1. chlorophyllide b + phytyl diphosphate + 2 H+ => chlorophyll b + diphosphate (EC 2.5.1.62; RXN-7674)
   no enzyme is linked to this step in the database
   follows step 7
2. chlorophyll b + NAD(P)H => 71-hydroxychlorophyll a + NAD(P)+ (EC 1.1.1.294; RXN-7678)
   enzyme: chlorophyll b reductase, encoded by E_GW1.8.663.1, E_GW1.10.745.1
3. 71-hydroxychlorophyll a + 2 reduced ferredoxin [iron-sulfur] cluster + 2 H+ => chlorophyll a + 2 oxidized ferredoxin [iron-sulfur] cluster + H2O (EC 1.17.7.2; RXN-7679)
   enzyme: 71-hydroxychlorophyll a reductase, encoded by MICPUC2.E_GW1.1.363.1
4. chlorophyll a + diphosphate => chlorophyllide a + phytyl diphosphate + H+ (EC 2.5.1.62; RXN1F-66)
   enzyme: chlorophyll synthetase, encoded by MICPUC2.GENEWISE1PLUS.C_50122
5. chlorophyllide a + dioxygen + NADPH + H+ => 71-hydroxychlorophyllide a + H2O + NADP+ (EC 1.13.12.14; RXN-7676)
   enzyme: Chlorophyllide a oxygenase, encoded by MICPUC2.E_GW1.4.498.1, MICPUC2.EUGENE.0000090106
6. 71-hydroxychlorophyllide a + dioxygen + NADPH + H+ => 71-dihydroxychlorophyllide a + H2O + NADP+ (EC 1.13.12.14; RXN-7677)
   enzyme: 71-hydroxychlorophyllide a monooxygenase, encoded by MICPUC2.E_GW1.4.498.1, MICPUC2.EUGENE.0000090106
7. 71-dihydroxychlorophyllide a => chlorophyllide b + H2O (RXN-18400; spontaneous)

Genes (6): E_GW1.8.663.1, E_GW1.10.745.1, MICPUC2.E_GW1.1.363.1, MICPUC2.GENEWISE1PLUS.C_50122, MICPUC2.E_GW1.4.498.1, MICPUC2.EUGENE.0000090106

Identifier: PWY-5068
Synonyms: chlorophyll b biosynthesis
Pathway class: Chlorophyll a Biosynthesis
Linked pathways: chlorophyll a -> chlorophyll a degradation I; phytyl diphosphate -> phytyl diphosphate biosynthesis; chlorophyllide a -> 3,8-divinyl-chlorophyllide a biosynthesis I (aerobic, light-dependent)
Evidence in the reference record: computational
References: PMID 9770552

Summary (from the reference record of this pathway):
General Information: Chlorophyll a (Chla) and chlorophyll b (Chlb) are the light harvesting pigments that function to capture photons and transfer them to the reaction centers. Chla and Chlb share the same structure except for the side chain at C-7 which is a methyl group in Chla and a formyl group in Chlb. Whereas the biosynthesis of Chla has been widely reported (see chlorophyll a biosynthesis I and chlorophyll a biosynthesis II), that of Chlb has been more elusive. Although it has long been known that Chla appears before Chlb when chlorophyll synthesis begins, little was known of the formation of the formyl group of Chlb. The discovery of the chlorophyllide a oxidase (CAO) showed that this enzyme was sufficient for the transition of a- to b-type chlorophyll pigments [PMID 10758481, 10468639]. The subsequent reduction of Chlb, back to Chla (and its hydrolysis to chlorophyllide a) suggested the existence of a cyclic pathway for chlorophylls interconversion [PMID 8576141, 16228557].
